# Carbohydrate metabolism > nucleotide sugar biosynthesis > GDP-L-fucose biosynthesis > salvage biosynthesis > bifunctional L-fucokinase and GDP-L-fucose pyrophosphorylase

Organism: Panicum hallii
Source: MapMan bin assignment (PLAZA 5.0)

Genes assigned to this bin (1):
- Pahal.9G632700

Identifier: 3.13.2.2.1
Parent bin: Carbohydrate metabolism > nucleotide sugar biosynthesis > GDP-L-fucose biosynthesis > salvage biosynthesis
